Pathway: Novobiocin biosynthesis - Chryseobacterium salivictor
KEGG pathway csal00401
Organism: Chryseobacterium salivictor (Prokaryotes > Bacteria > Bacteroidota > Chryseobacterium)
Derived from the reference map by orthology, which does not show that the pathway is active here.
Only part of this genome's gene assignments is listed here.
Class: Metabolism > Biosynthesis of other secondary metabolites

Reactions:
* L-Tyrosine <=> 3-(4-Hydroxyphenyl)pyruvate. L-Tyrosine + 2-Oxoglutarate <=> 3-(4-Hydroxyphenyl)pyruvate + L-Glutamate (R00734, EC 2.6.1.1, 2.6.1.9). Catalysed by aspartate aminotransferase: aspC (NBC122_01323), NBC122_02462, NBC122_02495; histidinol-phosphate aminotransferase: hisC2 (NBC122_02621).
* Prephenate => 3-(4-Hydroxyphenyl)pyruvate. Prephenate + NAD+ <=> 3-(4-Hydroxyphenyl)pyruvate + CO2 + NADH + H+ (R01728, EC 1.3.1.12). Catalysed by prephenate dehydrogenase: tyrA (NBC122_02135).
